Pathway: Mannose type O-glycan biosynthesis - Pseudarthrobacter sp. NIBRBAC000502771
KEGG pathway psni00515
Organism: Pseudarthrobacter sp. NIBRBAC000502771 (Prokaryotes > Bacteria > Actinomycetota > Pseudarthrobacter)
The steps and any description are KEGG's general ones. This genome's genes are matched to them by orthology.
Class: Metabolism > Glycan biosynthesis and metabolism

Reactions:
  Dolichyl phosphate D-mannose + [Protein]-L-serine => (Man)1 (Ser/Thr)1. Dolichyl phosphate D-mannose + [Protein]-L-serine <=> Dolichyl phosphate + G13027 (R07620, EC 2.4.1.109). Catalysed by dolichyl-phosphate-mannose-protein mannosyltransferase: NIBR502771_19455.
